EMBL GEMs Actinomyces coleocanis DSM 15436: Methylglyoxal Metabolism
Organism: Actinomyces coleocanis DSM 15436
3 reactions and 4 genes.
The model file names no subsystems; reactions are grouped by the subsystem or pathway that their identifiers have in BiGG, VMH, KEGG or MetaCyc, so a group may be only a fragment of its pathway.

1. Lacaldehyde reductase (R-propane-1,2-diol forming), EC 1.1.1.77
   H+ + D-Lactaldehyde + NADH ⇌ (R)-Propane-1,2-diol + NAD+  (cytosol)
   Genes: WP_006547135.1

2. Methylglyoxal synthase, EC 4.2.3.3
   Dihydroxyacetone phosphate → Methylglyoxal + Phosphate  (cytosol)
   Genes: WP_006547102.1 (can also be spontaneous)

3. Aldose reductase (methylglyoxal), EC 1.1.1.-
   H+ + Methylglyoxal + NADPH → Acetol + NADP+  (cytosol)
   Genes: WP_006546860.1 or WP_006547143.1

Genes: WP_006546860.1, WP_006547143.1, WP_006547135.1, WP_006547102.1